Organism: Aquibium oceanicum. Proteins placed by automatic annotation (unreviewed entries).

Sub-pathway: isopentenyl diphosphate from 1-deoxy-D-xylulose 5-phosphate
Step 3 of 6: 4-(cytidine 5'-diphospho)-2-C-methyl-D-erythritol kinase (EC 2.7.1.148). Genes: ispE (BSQ44_07150, A0A1L3SP45)
  4-CDP-2-C-methyl-D-erythritol + ATP = 4-CDP-2-C-methyl-D-erythritol 2-phosphate + ADP + H(+) [RHEA:18437]
Step 4 of 6: 2-C-methyl-D-erythritol 2,4-cyclodiphosphate synthase (EC 4.6.1.12); 2-C-methyl-D-erythritol 4-phosphate cytidylyltransferase (EC 2.7.7.60). Genes: ispDF (BSQ44_15230, A0A1L3ST10)
  4-CDP-2-C-methyl-D-erythritol 2-phosphate = 2-C-methyl-D-erythritol 2,4-cyclic diphosphate + CMP [RHEA:23864]
  2-C-methyl-D-erythritol 4-phosphate + CTP + H(+) = 4-CDP-2-C-methyl-D-erythritol + diphosphate [RHEA:13429]
Step 5 of 6: (E)-4-hydroxy-3-methylbut-2-enyl-diphosphate synthase (flavodoxin) (EC 1.17.7.3). Genes: ispG (BSQ44_25045, A0A1L3SXV6)
  (2E)-4-hydroxy-3-methylbut-2-enyl diphosphate + oxidized [flavodoxin] + H2O + 2 H(+) = 2-C-methyl-D-erythritol 2,4-cyclic diphosphate + reduced [flavodoxin] [RHEA:43604]
Step 6 of 6: 4-hydroxy-3-methylbut-2-enyl diphosphate reductase (EC 1.17.7.4). Genes: ispH (BSQ44_07385, A0A1L3SYM6)
  dimethylallyl diphosphate + 2 oxidized [2Fe-2S]-[ferredoxin] + H2O = (2E)-4-hydroxy-3-methylbut-2-enyl diphosphate + 2 reduced [2Fe-2S]-[ferredoxin] + 2 H(+) [RHEA:24825]
  isopentenyl diphosphate + 2 oxidized [2Fe-2S]-[ferredoxin] + H2O = (2E)-4-hydroxy-3-methylbut-2-enyl diphosphate + 2 reduced [2Fe-2S]-[ferredoxin] + 2 H(+) [RHEA:24488]

Pathway: isopentenyl diphosphate biosynthesis via DXP pathway (isoprenoid biosynthesis) in Aquibium oceanicum.
